Apoptotic factor-mediated response

Organism: Saccharomyces cerevisiae
Source: Reactome R-SCE-111471

Inferred computationally, by protein orthology, from the curated human pathway; names of forms and residue numbers follow that pathway's proteins.

References, PMID: 15077149, 12042762

Parent pathway: Intrinsic Pathway for Apoptosis
Child pathways:
- Release of apoptotic factors from the mitochondria

Members (sub-pathways included) (5): CDC12, CDC3, CYC1, CYC7, SPR3